Organism: Candidatus Methylospira mobilis. Proteins placed by automatic annotation (unreviewed entries).

Sub-pathway: L-serine from 3-phospho-D-glycerate
Step 2 of 3: phosphoserine transaminase (EC 2.6.1.52). Genes: serC (F6R98_14970, A0A5Q0BIR3), serC (F6R98_15145, A0A5Q0BNY0)
  O-phospho-L-serine + 2-oxoglutarate = 3-phosphooxypyruvate + L-glutamate [RHEA:14329]
  4-(phosphooxy)-L-threonine + 2-oxoglutarate = (R)-3-hydroxy-2-oxo-4-phosphooxybutanoate + L-glutamate [RHEA:16573]
Step 3 of 3: phosphoserine phosphatase (EC 3.1.3.3). Genes: serB (F6R98_09365, A0A5Q0BI56)
  O-phospho-L-serine + H2O = L-serine + phosphate [RHEA:21208]
  O-phospho-D-serine + H2O = D-serine + phosphate [RHEA:24873]

Pathway: L-serine biosynthesis (amino-acid biosynthesis) in Candidatus Methylospira mobilis.
